Organism: Ferrovum myxofaciens. Proteins placed by automatic annotation (unreviewed entries).

Sub-pathway: CO(2) and formate from oxalate
Step 1 of 2: formyl-CoA transferase (EC 2.8.3.16). Genes: frc (FEMY_09640, A0A149VZB0)
  formyl-CoA + oxalate = oxalyl-CoA + formate [RHEA:16545]

Pathway: oxalate degradation (metabolic intermediate degradation) in Ferrovum myxofaciens.
